Nitrogen metabolism - Pandoraea pnomenusa RB38
KEGG pathway ppno00910
Organism: Pandoraea pnomenusa RB38 (Prokaryotes > Bacteria > Betaproteobacteria > Pandoraea)
Derived from the reference map by orthology, which does not show that the pathway is active here.
Class: Metabolism > Energy metabolism

## Assimilatory nitrate reduction, nitrate => ammonia (module M00531, complete in this genome)
(1) Nitrate <=> Nitrite. Nitrite + Acceptor + H2O <=> Nitrate + Reduced acceptor (R00798, EC 1.7.99.-). Catalysed by nitrate reductase / nitrite oxidoreductase, alpha subunit: narZ (DA70_03790); nitrate reductase / nitrite oxidoreductase, beta subunit: narH (DA70_03795); assimilatory nitrate reductase catalytic subunit: DA70_22600; nitrate reductase gamma subunit: DA70_03805.
(2) Nitrite => Ammonia. Ammonia + 3 NAD+ + 2 H2O <=> Nitrite + 3 NADH + 3 H+ (R00787, EC 1.7.1.4). Catalysed by nitrite reductase [NAD(P)H] small subunit: DA70_22595; nitrite reductase [NAD(P)H] large subunit: DA70_22590. Alternatively: Ammonia + 3 NADP+ + 2 H2O <=> Nitrite + 3 NADPH + 3 H+ (R00789, EC 1.7.1.4). Catalysed by nitrite reductase [NAD(P)H] small subunit: DA70_22595; nitrite reductase [NAD(P)H] large subunit: DA70_22590.

## Further reactions
* Nitrate => Nitrite. Nitrate + Hydroquinone <=> Nitrite + Quinone + H2O (R09497, EC 1.7.5.1). Catalysed by nitrate reductase / nitrite oxidoreductase, alpha subunit: narZ; nitrate reductase / nitrite oxidoreductase, beta subunit: narH; nitrate reductase gamma subunit: DA70_03805.
* Ammonia => L-Glutamine. ATP + L-Glutamate + Ammonia <=> ADP + Orthophosphate + L-Glutamine (R00253, EC 6.3.1.2). Catalysed by glutamine synthetase: glnA (DA70_05980).
* L-Glutamate <=> Ammonia. L-Glutamate + NAD+ + H2O <=> 2-Oxoglutarate + Ammonia + NADH + H+ (R00243, EC 1.4.1.2, 1.4.1.3). Catalysed by glutamate dehydrogenase (NAD(P)+): DA70_12320; glutamate dehydrogenase: DA70_24315.
* L-Glutamate <=> Ammonia. L-Glutamate + NADP+ + H2O <=> 2-Oxoglutarate + Ammonia + NADPH + H+ (R00248, EC 1.4.1.13, 1.4.1.3). Catalysed by glutamate dehydrogenase (NAD(P)+): DA70_12320; glutamate synthase (NADPH) large chain: DA70_18115; glutamate synthase (NADPH) small chain: gltD (DA70_18120).
* L-Glutamine => L-Glutamate. 2 L-Glutamate + NADP+ <=> L-Glutamine + 2-Oxoglutarate + NADPH + H+ (R00114, EC 1.4.1.13). Catalysed by glutamate synthase (NADPH) large chain: DA70_18115; glutamate synthase (NADPH) small chain: gltD.
* CO2 => HCO3-. HCO3- + H+ <=> CO2 + H2O (R10092, EC 4.2.1.1). Catalysed by carbonic anhydrase: DA70_04300, DA70_14295; carbonic anhydrase: DA70_07135.
* 2-Nitropropane => Nitrite. Ethylnitronate + Oxygen + Reduced FMN <=> Acetaldehyde + Nitrite + FMN + H2O (R00025, EC 1.13.12.16). Catalysed by nitronate monooxygenase: DA70_04725, DA70_09115, DA70_14440.

## Other genes on the map
* DA70_01185: MFS transporter [K02575]
* DA70_03815: MFS transporter [K02575]

## Modules complete in this genome
* Assimilatory nitrate reduction, nitrate => ammonia (M00531)
